Dimethylallyl diphosphate biosynthesis in Photobacterium gaetbulicola Gung47

Class: Isoprenoid biosynthesis. Proteins placed by automatic annotation (unreviewed entries).

Sub-pathway: dimethylallyl diphosphate from (2E)-4-hydroxy-3-methylbutenyl diphosphate
Step 1 of 1: 4-hydroxy-3-methylbut-2-enyl diphosphate reductase (EC 1.17.7.4). Genes: ispH (H744_2c3198, A0A0C5X395)
  dimethylallyl diphosphate + 2 oxidized [2Fe-2S]-[ferredoxin] + H2O = (2E)-4-hydroxy-3-methylbut-2-enyl diphosphate + 2 reduced [2Fe-2S]-[ferredoxin] + 2 H(+) [RHEA:24825]
  isopentenyl diphosphate + 2 oxidized [2Fe-2S]-[ferredoxin] + H2O = (2E)-4-hydroxy-3-methylbut-2-enyl diphosphate + 2 reduced [2Fe-2S]-[ferredoxin] + 2 H(+) [RHEA:24488]

Sub-pathway: dimethylallyl diphosphate from isopentenyl diphosphate
Step 1 of 1: isopentenyl-diphosphate Delta-isomerase (EC 5.3.3.2). Genes: idi (H744_2c3317, A0A0C5WY76)
  isopentenyl diphosphate = dimethylallyl diphosphate [RHEA:23284]
